Biosynthesis of siderophore group nonribosomal peptides - Corynebacterium breve
KEGG pathway cbre01053
Organism: Corynebacterium breve (Prokaryotes > Bacteria > Actinomycetota > Corynebacterium)
Projected from a reference pathway through KEGG orthologs, so not all of it need apply to this organism.
Class: Metabolism > Metabolism of terpenoids and polyketides

Reactions
* Chorismate <=> Isochorismate (R01717, EC 5.4.4.2). Catalysed by isochorismate synthase: QP027_04700.
* 2,3-Dihydroxybenzoate => Enterochelin. 6 ATP + 3 2,3-Dihydroxybenzoate + 3 L-Serine <=> Enterochelin + 6 AMP + 6 Diphosphate (R07644, EC 6.3.2.14). Catalysed by enterobactin synthetase component D / holo-[acyl-carrier protein] synthase: QP027_06725.
